Organism: Homo sapiens
Evidence: text mining, prediction, high-throughput screens or automatic expansion of pathway diagrams; not curated as such by hand

Text-mined or predicted regulation:
FOXA1 (Hepatocyte nuclear factor 3-alpha) regulates transcription of [this gene product] [PAZAR, DoRothEA confidence D; PMID 21572391]
Transcription factors without a cited paper, each regulates transcription of [this gene product]: CTCF, ETS1, FOS, GATA3, HNF4A, PRDM14, RUNX1, SOX2, TAL1, TFAP2C, TP53, VDR [PAZAR, DoRothEA confidence D]

Target: CFAP299
Identifier: Q6V702
Protein name: Cilia- and flagella-associated protein 299